MapMan bin: Vesicle trafficking > post-Golgi trafficking > clathrin coated vesicle (CCV) machinery > AP-4 vacuole cargo adaptor complex > large subunit beta (AP4B)
Species: Lotus japonicus
Database: MapMan bin assignment (PLAZA 5.0)
Identifier: 22.3.1.5.2
Parent bin: Vesicle trafficking > post-Golgi trafficking > clathrin coated vesicle (CCV) machinery > AP-4 vacuole cargo adaptor complex

Genes assigned to this bin (1):
- Lj1g0012670
